Urea degradation in Asanoa ferruginea

Class: Nitrogen metabolism. Proteins placed by automatic annotation (unreviewed entries).

Sub-pathway: CO(2) and NH(3) from urea (urease route)
Step 1 of 1: urease (EC 3.5.1.5). Genes: ureA (DFJ67_4732, A0A3D9ZQ01), ureC (DFJ67_4730, A0A3D9ZQF9), ureB (DFJ67_4731, A0A3D9ZRV6)
  urea + 2 H2O + H(+) = hydrogencarbonate + 2 NH4(+) [RHEA:20557]
